Organism: Oryza sativa Japonica Group
Source: MapMan bin assignment (MapMan store resource 541)

Genes assigned to this bin (1):
- LOC4337851 (nifU-like protein 4, mitochondrial)

MapMan bin: Coenzyme metabolism > iron-sulfur cluster assembly machinery > mitochondrial ISC system > transfer phase > scaffold protein (NFU4/5)
Identifier: 7.11.2.2.2
Parent bin: Coenzyme metabolism > iron-sulfur cluster assembly machinery > mitochondrial ISC system > transfer phase
